Vesicle trafficking > multi-pathway trafficking regulation > vesicle tethering > RAB-GTPase membrane association > RAB-GDI displacement factor (GDF) activities > B-G-class Rab-GDF protein
Beta vulgaris subsp. vulgaris, MapMan bin assignment (MapMan store resource 534)

Identifier: 22.5.2.4.3.2
Parent bin: Vesicle trafficking > multi-pathway trafficking regulation > vesicle tethering > RAB-GTPase membrane association > RAB-GDI displacement factor (GDF) activities

Genes assigned to this bin (7):
- bv7_168870_cizj
- bv5_103390_prkc
- bv7_174980_axjd
- bv2_044550_piot
- bv4_082180_zgyy
- bv7_176640_cxer
- bv_008070_uqhx
